Lipid metabolism > fatty acid biosynthesis > endoplasmic reticulum-localized fatty acid elongase (FAE) system > fatty acid elongation complex > condensing enzyme activities > 3-ketoacyl-CoA synthase (KCS)
Asparagus officinalis, MapMan bin assignment (PLAZA 5.0)

Identifier: 5.1.6.1.4.1
Parent bin: Lipid metabolism > fatty acid biosynthesis > endoplasmic reticulum-localized fatty acid elongase (FAE) system > fatty acid elongation complex > condensing enzyme activities

Genes assigned to this bin (10):
- evm.TU.AsparagusV1_01.2390.V1.1
- evm.TU.AsparagusV1_08.2930.V1.1
- evm.TU.AsparagusV1_08.2086.V1.1
- evm.TU.AsparagusV1_04.143.V1.1
- evm.TU.AsparagusV1_10.1912.V1.1
- evm.TU.AsparagusV1_06.497.V1.1
- evm.TU.AsparagusV1_08.601.V1.1
- evm.TU.AsparagusV1_01.2170.V1.1
- evm.TU.AsparagusV1_03.2980.V1.1
- evm.TU.AsparagusV1_08.2931.V1.1
